Pathway: Monobactam biosynthesis - Sporomusa ovata
KEGG pathway sova00261
Organism: Sporomusa ovata (Prokaryotes > Bacteria > other Bacillota > Sporomusa)
Genes are placed on KEGG's reference pathway by orthology. The organism may not use every step.
Only part of this genome's gene assignments is listed here.
Class: Metabolism > Biosynthesis of other secondary metabolites

[Reactions]
L-Aspartate => 4-Phospho-L-aspartate. ATP + L-Aspartate <=> ADP + 4-Phospho-L-aspartate (R00480, EC 2.7.2.4). Catalysed by aspartate kinase: ask (SOV_19030), lysC (SOV_23140).
Pyruvate + L-Aspartate 4-semialdehyde => (2S,4S)-4-Hydroxy-2,3,4,5-tetrahydrodipicolinate. L-Aspartate 4-semialdehyde + Pyruvate <=> (2S,4S)-4-Hydroxy-2,3,4,5-tetrahydrodipicolinate + H2O (R10147, EC 4.3.3.7). Catalysed by 4-hydroxy-tetrahydrodipicolinate synthase: dapA_1 (SOV_19040), dapA_2 (SOV_45220).
(2S,4S)-4-Hydroxy-2,3,4,5-tetrahydrodipicolinate => 2,3,4,5-Tetrahydrodipicolinate. 2,3,4,5-Tetrahydrodipicolinate + NAD+ + H2O <=> (2S,4S)-4-Hydroxy-2,3,4,5-tetrahydrodipicolinate + NADH + H+ (R04198, EC 1.17.1.8). Catalysed by 4-hydroxy-tetrahydrodipicolinate reductase: dapB_1 (SOV_19010), dapB_2 (SOV_31960).
(2S,4S)-4-Hydroxy-2,3,4,5-tetrahydrodipicolinate => 2,3,4,5-Tetrahydrodipicolinate. 2,3,4,5-Tetrahydrodipicolinate + NADP+ + H2O <=> (2S,4S)-4-Hydroxy-2,3,4,5-tetrahydrodipicolinate + NADPH + H+ (R04199, EC 1.17.1.8). Catalysed by 4-hydroxy-tetrahydrodipicolinate reductase: dapB_1, dapB_2.
(S)-4-Hydroxymandelate => 4-Hydroxyphenylglyoxylate. (S)-4-Hydroxymandelate + Oxygen <=> 4-Hydroxyphenylglyoxylate + Hydrogen peroxide (R06633, EC 1.1.3.46). Catalysed by 4-hydroxymandelate oxidase: lldD_2 (SOV_39240).

[Other genes on the map]
asd (SOV_19020): (GenBank) Aspartate-semialdehyde dehydrogenase [K00133; EC 1.2.1.11]
